A KEGG organism pathway
Organism: Ips typographus (European spruce bark beetle)
The steps and any description are KEGG's general ones. This genome's genes are matched to them by orthology.
Only part of this genome's gene assignments is listed here.

[Reactions]
- 4-Maleylacetoacetate <=> 4-Fumarylacetoacetate (R03181, EC 5.2.1.2). Catalysed by maleylacetoacetate isomerase: 145725294.

Name of this pathway: Styrene degradation - Ips typographus (European spruce bark beetle)
KEGG pathway ity00643
Class: Metabolism > Xenobiotics biodegradation and metabolism
